Organism: Daucus carota
Source: MapMan bin assignment (PLAZA 5.0)

Subunit alpha (1):
DCAR_015863

Subunit beta (1):
DCAR_009520

Subunit gamma (1):
DCAR_026128

Subunit delta (2):
DCAR_013755, DCAR_023227

Subunit epsilon (1):
DCAR_007030

Subunit zeta (1):
DCAR_025918

Subunit eta (2):
DCAR_023796, DCAR_027486

Subunit theta (1):
DCAR_019879

MapMan bin: Cytoskeleton organisation > actin and tubulin folding > CCT chaperonin folding complex
Identifier: 20.3.1
Parent bin: Cytoskeleton organisation > actin and tubulin folding
Child terms with annotated genes: Cytoskeleton organisation > actin and tubulin folding > CCT chaperonin folding complex > subunit alpha (CCT1) (1); Cytoskeleton organisation > actin and tubulin folding > CCT chaperonin folding complex > subunit beta (CCT2) (1); Cytoskeleton organisation > actin and tubulin folding > CCT chaperonin folding complex > subunit gamma (CCT3) (1); Cytoskeleton organisation > actin and tubulin folding > CCT chaperonin folding complex > subunit delta (CCT4) (2); Cytoskeleton organisation > actin and tubulin folding > CCT chaperonin folding complex > subunit epsilon (CCT5) (1); Cytoskeleton organisation > actin and tubulin folding > CCT chaperonin folding complex > subunit zeta (CCT6) (1); Cytoskeleton organisation > actin and tubulin folding > CCT chaperonin folding complex > subunit eta (CCT7) (2); Cytoskeleton organisation > actin and tubulin folding > CCT chaperonin folding complex > subunit theta (CCT8) (1)
